MapMan bin: Solute transport > carrier-mediated transport > MFS superfamily > phosphate transporter (PHT4)
Species: Malus domestica
Database: MapMan bin assignment (PLAZA 5.0)
Identifier: 24.2.2.7
Parent bin: Solute transport > carrier-mediated transport > MFS superfamily

Genes assigned to this bin (13):
- MD11G1079500
- MD01G1081800
- MD03G1073500
- MD04G1146900
- MD15G1162900
- MD11G1082000
- MD12G1239500
- MD02G1271000
- MD01G1064800
- MD07G1135600
- MD03G1077600
- MD02G1019200
- MD15G1254300
